# Protein processing in endoplasmic reticulum - Kwoniella europaea
KEGG pathway ker04141
Organism: Kwoniella europaea (Eukaryotes > Fungi > Basidiomycetes > Tremellomycetes)
Genes are placed on KEGG's reference pathway by orthology. The organism may not use every step.
Class: Genetic Information Processing > Folding, sorting and degradation

The endoplasmic reticulum (ER) is a subcellular organelle where proteins are folded with the help of lumenal chaperones. Newly synthesized peptides enter the ER via the sec61 pore and are glycosylated. Correctly folded proteins are packaged into transport vesicles that shuttle them to the Golgi complex. Misfolded proteins are retained within the ER lumen in complex with molecular chaperones. Proteins that are terminally misfolded bind to BiP and are directed toward degradation through the proteasome in a process called ER-associated degradation (ERAD). Accumulation of misfolded proteins in the ER causes ER stress and activates a signaling pathway called the unfolded protein response (UPR). In certain severe situations, however, the protective mechanisms activated by the UPR are not sufficient to restore normal ER function and cells die by apoptosis.

Interactions and regulation (reference wiring, genes placed by orthology)
Key: -> activation, -| inhibition, => induced expression, =| repressed expression, --- binding, -+- dissociation, ..> indirect effect, -/- lost interaction, ... state change.
V865_002059/V865_005488 --- V865_008620/V865_005231/V865_008569; V865_008156
V865_003974 -> V865_008156
V865_003129 --- the complex of V865_001075 + V865_008647/V865_003258/V865_000842
V865_001373/V865_004599 --- V865_005511
V865_007589 --- V865_005511; V865_002502

Genes
V865_008647 (91107448): (RefSeq) protein transporter SEC61 subunit alpha [K10956]
V865_003258 (91102062): (RefSeq) uncharacterized protein [K09481]
V865_000842 (91099646): (RefSeq) protein translocase SEC61 complex gamma subunit, archaeal and eukaryotic [K07342]
V865_008663 (91107464): (RefSeq) uncharacterized protein [K12275]
V865_003636 (91102439): (RefSeq) uncharacterized protein [K09540]
V865_005715 (91104516): (RefSeq) uncharacterized protein [K12666]
V865_007464 (91106265): (RefSeq) uncharacterized protein [K12667]
V865_004386 (91103187): (RefSeq) uncharacterized protein [K12668]
V865_007905 (91106706): (RefSeq) uncharacterized protein [K12669]
V865_007261 (91106062): (RefSeq) uncharacterized protein [K12670]
V865_002013 (91100817): (RefSeq) uncharacterized protein [K07151; EC 2.4.99.18]
V865_008223 (91107024): (RefSeq) uncharacterized protein [K09486]
V865_003161 (91101965): (RefSeq) chaperone DnaK [K09490; EC 5.6.1.10]
V865_004781 (91103582): (RefSeq) uncharacterized protein [K09521]
V865_006201 (91105002): (RefSeq) uncharacterized protein [K09523]
V865_004172 (91102974): (RefSeq) uncharacterized protein [K14002]
V865_002182 (91100986): (RefSeq) uncharacterized protein [K09487]
V865_007968 (91106769): (RefSeq) uncharacterized protein [K05546; EC 3.2.1.207]
V865_004372 (91103173): (RefSeq) uncharacterized protein [K08288]
V865_002149 (91100953): (RefSeq) uncharacterized protein [K08054]
V865_007889 (91106690): (RefSeq) uncharacterized protein [K01230; EC 3.2.1.113]
V865_000488 (91099292): (RefSeq) uncharacterized protein [K23741; EC 3.2.1.209]
V865_001518 (91100322): (RefSeq) uncharacterized protein [K10082]
V865_003974 (91102776): (RefSeq) uncharacterized protein [K14003]
V865_008156 (91106957): (RefSeq) small COPII coat GTPase [K07953; EC 3.6.5.-]
V865_002059 (91100863): (RefSeq) protein transporter SEC13 [K14004]
V865_005488 (91104289): (RefSeq) uncharacterized protein [K14005]
V865_008620 (91107421): (RefSeq) protein transporter SEC23 [K14006]
V865_005231 (91104032): (RefSeq) uncharacterized protein [K14007]
V865_008569 (91107370): (RefSeq) protein transporter SEC24 [K14007]
V865_008435 (91107236): (RefSeq) uncharacterized protein [K11718; EC 2.4.1.-]
V865_004103 (91102905): (RefSeq) uncharacterized protein [K10084]
V865_007819 (91106620): (RefSeq) protein disulfide-isomerase domain [K09580; EC 5.3.4.1]
V865_000821 (91099625): (RefSeq) protein disulfide-isomerase domain [K09584; EC 5.3.4.1]
V865_003590 (91102393): (RefSeq) protein disulfide-isomerase domain [K09584; EC 5.3.4.1]
V865_006853 (91105654): (RefSeq) protein disulfide-isomerase domain [K13996; EC 5.3.4.1]
V865_005629 (91104430): (RefSeq) uncharacterized protein [K10088]
V865_001075 (91099879): (RefSeq) uncharacterized protein [K13249]
V865_003129 (91101933): (RefSeq) uncharacterized protein [K14009]
V865_003367 (91102171): (RefSeq) uncharacterized protein [K13989]
V865_005513 (91104314): (RefSeq) uncharacterized protein [K13989]
V865_001373 (91100177): (RefSeq) uncharacterized protein [K24348]
V865_004599 (91103400): (RefSeq) uncharacterized protein [K14012]
V865_005511 (91104312): (RefSeq) transitional endoplasmic reticulum ATPase [K13525]
V865_007589 (91106390): (RefSeq) nuclear protein localization protein 4 [K14015]
V865_002502 (91101306): (RefSeq) uncharacterized protein [K14016]
V865_001115 (91099919): (RefSeq) heat shock protein sks2 [K03283]
V865_007580 (91106381): (RefSeq) heat shock protein HSS1 [K03283]
V865_000816 (91099620): (RefSeq) uncharacterized protein [K09503]
V865_008064 (91106865): (RefSeq) uncharacterized protein [K09503]
V865_004592 (91103393): (RefSeq) uncharacterized protein [K09518]
V865_007653 (91106454): (RefSeq) uncharacterized protein [K04079]
V865_002906 (91101710): (RefSeq) uncharacterized protein [K09562]
V865_003159 (91101963): (RefSeq) uncharacterized protein [K13719; EC 3.1.2.-]
V865_001374 (91100178): (RefSeq) uncharacterized protein [K14018]
V865_004702 (91103503): (RefSeq) uncharacterized protein [K14018]
V865_006533 (91105334): (RefSeq) UV excision repair protein Rad23 [K10839]
V865_008497 (91107298): (RefSeq) uncharacterized protein [K04523]
V865_003866 (91102668): (RefSeq) uncharacterized protein [K01456; EC 3.5.1.52]
V865_001567 (91100371): (RefSeq) uncharacterized protein [K11863; EC 3.4.22.-]
V865_001176 (91099980): (RefSeq) uncharacterized protein [K10597; EC 2.3.2.27]
V865_001263 (91100067): (RefSeq) uncharacterized protein [K03237]
V865_004819 (91103620): (RefSeq) uncharacterized protein [K07765; EC 3.4.24.85]
V865_008384 (91107185): (RefSeq) uncharacterized protein [K08852; EC 2.7.11.1, 3.1.26.-]
V865_004587 (91103388): (RefSeq) uncharacterized protein [K10661; EC 2.3.2.27]
V865_000652 (91099456): (RefSeq) uncharacterized protein [K10578; EC 2.3.2.23]
V865_005119 (91103920): (RefSeq) uncharacterized protein [K04554; EC 2.3.2.23]
V865_006300 (91105101): (RefSeq) uncharacterized protein [K10575; EC 2.3.2.23]
V865_000676 (91099480): (RefSeq) uncharacterized protein [K04555; EC 2.3.2.23]
V865_006735 (91105536): (RefSeq) uncharacterized protein [K14022]
V865_006870 (91105671): (RefSeq) uncharacterized protein [K10601; EC 2.3.2.27]
V865_005966 (91104767): (RefSeq) uncharacterized protein [K14026]
V865_004754 (91103555): (RefSeq) ubiquitin-conjugating enzyme E2 4 [K06689; EC 2.3.2.23]
V865_008270 (91107071): (RefSeq) RING-box protein 1A [K03868; EC 2.3.2.32]
V865_003310 (91102114): (RefSeq) uncharacterized protein [K03347]
V865_005388 (91104189): (RefSeq) uncharacterized protein [K03094]
V865_006193 (91104994)
V865_008150 (91106951)
